Organism: Secale cereale
Source: MapMan bin assignment (PLAZA 5.0)

Genes assigned to this bin (7):
GWHGASIY016387, GWHGASIY017500, GWHGASIY019992, GWHGASIY026865, GWHGASIY027868, GWHGASIY029810, GWHGASIY035661

MapMan bin: Phytohormone action > auxin > transport > auxin efflux transporter (PILS)
Identifier: 11.2.4.2
Parent bin: Phytohormone action > auxin > transport
